Organism: Psychrobacter nivimaris. Proteins placed by automatic annotation (unreviewed entries).

Sub-pathway: FMN from riboflavin (ATP route)
Step 1 of 1: riboflavin kinase (EC 2.7.1.26); FAD synthase (EC 2.7.7.2). Genes: FQV37_913 (A0A6N7BXV1)
  riboflavin + ATP = FMN + ADP + H(+) [RHEA:14357]
  FMN + ATP + H(+) = FAD + diphosphate [RHEA:17237]

Pathway: FMN biosynthesis (cofactor biosynthesis) in Psychrobacter nivimaris.
